7-cyano-7-deazaguanine biosynthesis in Treponema succinifaciens DSM 2489

Class: Purine metabolism. Proteins placed by automatic annotation (unreviewed entries).

Member: 6-carboxytetrahydropterin synthase (EC 4.1.2.50). Genes: Tresu_0491 (F2NXX1)
  7,8-dihydroneopterin 3'-triphosphate + H2O = 6-carboxy-5,6,7,8-tetrahydropterin + triphosphate + acetaldehyde + 2 H(+) [RHEA:27966]
